Pathway: Vancomycin resistance - Heyndrickxia vini
KEGG pathway bvj01502
Organism: Heyndrickxia vini (Prokaryotes > Bacteria > Bacilli > Heyndrickxia)
The steps and any description are KEGG's general ones. This genome's genes are matched to them by orthology.
Only part of this genome's gene assignments is listed here.
Class: Human Diseases > Drug resistance: antimicrobial

Vancomycin (VCM) is a glycopeptide antibiotic agent that inhibits the synthesis of peptidolgycan in the production of bacterial cell walls. It is active in most Gram-positive bacteria and acts by binding to the D-Ala-D-Ala C-terminus of pentapeptide, thus blocking the addition of subunits to the peptidoglycan backbone. The resistance to VCM was first described among enterococci in the late 1980s in Europe. Subsequently, vancomycin-resistant enteococci (VRE) have been observed in many countries. The genes encoding resistance are carried on plasmids that can tranfer themselves from cell to cell and on tranponsons that can jump from plamids to the chromosome. Up to now, at least six resistance operon types are characterized, namely VanA, VanB, VanC, VanD, VanE and VanG. The VanA and VanB operons are detected on plasmids or in the chromosome, whereas the rest are found in the chromosome. In addition, Streptomyces, which is non-pathogenic, non-glycopeptide-producing actinomycete, also shows high-level resistance to VCM. In Streptomyces, novel genes (vanK and vanJ) are characterized with no counterparts found in the resistance clusters of pathogenic bacteria. The expression of vancomycin resistance pathway is induced by the VanS-VanR two component system, and D-Ala-D-Lac or D-Ala-D-Ser dipsipeptides are formed in place of D-Ala-D-Ala dipeptide. Thus, VCM cannot bind to pentadepsipeptide[D-Lac] or pentadepsipeptide[D-Ser]. The D-Ala-D-Lac variation shows high levels of resistance to VCM, especially in VanA type, wheras the D-Ala-D-Ser variation shows low levels of resistance. The modified pepidoglycan can interact with cross-linking enzymes (PBPs), thus cell wall is successfully formed.

## Genes
- I5776_13190: phospho-N-acetylmuramoyl-pentapeptide-transferase [K01000; EC 2.7.8.13]
- I5776_19705: alanine racemase [K01775; EC 5.1.1.1]
- I5776_19745: D-alanine--D-alanine ligase [K01921; EC 6.3.2.4]
- I5776_19740: UDP-N-acetylmuramoyl-tripeptide--D-alanyl-D-alanine ligase [K01929; EC 6.3.2.10]
- I5776_16575: undecaprenyldiphospho-muramoylpentapeptide beta-N-acetylglucosaminyltransferase [K02563; EC 2.4.1.227]
- I5776_01940: M15 family metallopeptidase [K07260; EC 3.4.17.14]
- I5776_09605: M15 family metallopeptidase [K07260; EC 3.4.17.14]
- vanY (I5776_16860): VanY-A\/VanY-F\/VanY-M family D-Ala-D-Ala carboxypeptidase [K07260; EC 3.4.17.14]
- I5776_15875: M15 family metallopeptidase [K08641; EC 3.4.13.22]
